Clusters of the STRING functional association network
Organism: Ixodes scapularis

Otopetrin, and Serpentine type 7TM GPCR chemoreceptor Srsx: B7P7G0_IXOSC, B7PEF0_IXOSC, B7PG89_IXOSC, B7PGZ1_IXOSC, B7Q3H3_IXOSC
Mixed, incl. Bestrophin, and Protein FAM210A/B-like: B7P4T2_IXOSC, B7P6W3_IXOSC, B7PF88_IXOSC, B7PP89_IXOSC, B7QFT0_IXOSC, B7QGT3_IXOSC, B7QHM7_IXOSC
Collagen formation, and Renal absorption: B7P1X1_IXOSC, B7P4M8_IXOSC, B7P544_IXOSC, B7P7Z8_IXOSC, B7P8G4_IXOSC, B7P9W0_IXOSC, B7P9W1_IXOSC, B7P9W2_IXOSC, B7PAE6_IXOSC, B7PB31_IXOSC, B7PBP6_IXOSC, B7PC12_IXOSC, B7PDW1_IXOSC, B7PMS0_IXOSC, B7PMT5_IXOSC, B7PPM4_IXOSC, B7PPY2_IXOSC, B7PRP4_IXOSC, B7PSC4_IXOSC, B7PTQ6_IXOSC, B7PVV2_IXOSC, B7PWH0_IXOSC, B7PYB8_IXOSC, B7PZ75_IXOSC, B7PZ82_IXOSC, B7PZ83_IXOSC, B7PZ84_IXOSC, B7Q0G1_IXOSC, B7Q188_IXOSC, B7Q703_IXOSC, B7Q9Z7_IXOSC, B7QAK2_IXOSC, B7QF04_IXOSC, B7QFC7_IXOSC, B7QFZ7_IXOSC, B7QGF5_IXOSC, B7QIS1_IXOSC, B7QIU4_IXOSC, B7QJR3_IXOSC, B7QMX8_IXOSC, B7QMX9_IXOSC
Collagen formation, and Renal absorption: B7P1X1_IXOSC, B7P4M8_IXOSC, B7P544_IXOSC, B7P7Z8_IXOSC, B7P8G4_IXOSC, B7P9W0_IXOSC, B7P9W1_IXOSC, B7P9W2_IXOSC, B7PB31_IXOSC, B7PBP6_IXOSC, B7PC12_IXOSC, B7PDW1_IXOSC, B7PMT5_IXOSC, B7PPM4_IXOSC, B7PRP4_IXOSC, B7PSC4_IXOSC, B7PVV2_IXOSC, B7PYB8_IXOSC, B7PZ75_IXOSC, B7PZ82_IXOSC, B7PZ83_IXOSC, B7PZ84_IXOSC, B7Q0G1_IXOSC, B7Q188_IXOSC, B7Q703_IXOSC, B7Q9Z7_IXOSC, B7QAK2_IXOSC, B7QF04_IXOSC, B7QFC7_IXOSC, B7QFZ7_IXOSC, B7QGF5_IXOSC, B7QIS1_IXOSC, B7QIU4_IXOSC, B7QJR3_IXOSC
Mixed, incl. Collagen trimer, and Collagen: B7P4M8_IXOSC, B7P544_IXOSC, B7P7Z8_IXOSC, B7PB31_IXOSC, B7PC12_IXOSC, B7PDW1_IXOSC, B7PMT5_IXOSC, B7PPM4_IXOSC, B7PRP4_IXOSC, B7PVV2_IXOSC, B7PZ75_IXOSC, B7Q0G1_IXOSC, B7Q188_IXOSC, B7Q703_IXOSC, B7Q9Z7_IXOSC, B7QAK2_IXOSC, B7QFZ7_IXOSC, B7QGF5_IXOSC, B7QIS1_IXOSC, B7QIU4_IXOSC
Mixed, incl. Collagen triple helix repeat, and Pre-SET motif: B7P544_IXOSC, B7P7Z8_IXOSC, B7PB31_IXOSC, B7PDW1_IXOSC, B7PPM4_IXOSC, B7PRP4_IXOSC, B7PVV2_IXOSC, B7PZ75_IXOSC, B7Q0G1_IXOSC, B7Q703_IXOSC, B7QAK2_IXOSC, B7QGF5_IXOSC, B7QIS1_IXOSC
Pre-SET motif, and Collagen triple helix repeat: B7P544_IXOSC, B7PB31_IXOSC, B7PDW1_IXOSC, B7PPM4_IXOSC, B7PRP4_IXOSC, B7Q0G1_IXOSC, B7Q703_IXOSC
Procollagen glucosyltransferase activity, and Glycosyl transferase family 2: B7PVV2_IXOSC, B7PZ75_IXOSC, B7QAK2_IXOSC, B7QGF5_IXOSC, B7QIS1_IXOSC
Renal absorption, and Crosslinking of collagen fibrils: B7P8G4_IXOSC, B7P9W0_IXOSC, B7P9W1_IXOSC, B7PBP6_IXOSC, B7PSC4_IXOSC, B7PYB8_IXOSC, B7PZ82_IXOSC, B7PZ83_IXOSC, B7PZ84_IXOSC, B7QF04_IXOSC, B7QFC7_IXOSC
Renal absorption, and CUB domain: B7PBP6_IXOSC, B7PSC4_IXOSC, B7PYB8_IXOSC, B7PZ83_IXOSC, B7PZ84_IXOSC
Peptidase M12A, and Domain first found in C1r, C1s, uEGF, and bone morphogenetic protein.: B7PAE6_IXOSC, B7PMS0_IXOSC, B7PPY2_IXOSC, B7PTQ6_IXOSC, B7PWH0_IXOSC, B7QMX8_IXOSC, B7QMX9_IXOSC
Mixed, incl. Calcitonin receptor activity, and Peptidase S9, prolyl oligopeptidase, catalytic domain: B7P0Q6_IXOSC, B7P9X9_IXOSC, B7PBL1_IXOSC, B7PCZ8_IXOSC, B7PHB7_IXOSC, B7PI37_IXOSC, B7PR37_IXOSC, B7PT35_IXOSC, B7PT72_IXOSC, B7PUM3_IXOSC, B7PWK7_IXOSC, B7Q2H4_IXOSC, B7Q4C0_IXOSC, B7Q579_IXOSC, B7QLG0_IXOSC, B7QMK0_IXOSC, B7QNM0_IXOSC
Mixed, incl. Calcitonin-like ligand receptors, and Peptidase S9, prolyl oligopeptidase, catalytic domain: B7P0Q6_IXOSC, B7P9X9_IXOSC, B7PBL1_IXOSC, B7PCZ8_IXOSC, B7PHB7_IXOSC, B7PI37_IXOSC, B7PR37_IXOSC, B7PT35_IXOSC, B7Q4C0_IXOSC, B7Q579_IXOSC, B7QMK0_IXOSC
Hormone receptor domain, and Peptidase S9, prolyl oligopeptidase, catalytic domain: B7P0Q6_IXOSC, B7P9X9_IXOSC, B7PCZ8_IXOSC, B7PT35_IXOSC, B7Q579_IXOSC, B7QMK0_IXOSC
Mixed, incl. Hsp90 protein, and Hsp90 protein binding: B7PLY6_IXOSC, B7PPR8_IXOSC, B7PSB7_IXOSC, B7PYP5_IXOSC, B7Q8K9_IXOSC, B7Q9R5_IXOSC, B7QDH7_IXOSC, B7QFI7_IXOSC, B7QHP3_IXOSC, B7QHW5_IXOSC, B7QI01_IXOSC, B7QJ10_IXOSC, B7QJ76_IXOSC
Mixed, incl. Positive regulation of synaptic transmission, glutamatergic, and C-type lectin (CTL) or carbohydrate-recognition domain (CRD): B7PAV4_IXOSC, B7PM23_IXOSC, B7PVI1_IXOSC, B7PWQ7_IXOSC, B7Q3A6_IXOSC
Mixed, incl. Drug-mediated inhibition of ERBB2 signaling, and PPP domain: B7PLY6_IXOSC, B7PPR8_IXOSC, B7QFI7_IXOSC, B7QHP3_IXOSC, B7QI01_IXOSC, B7QJ76_IXOSC
Galectin-like, and Peptide hormone binding: B7PFU8_IXOSC, B7PYL8_IXOSC, B7Q1V4_IXOSC, B7Q2V3_IXOSC, B7QK70_IXOSC
Mixed, incl. Choline transporter-like, and Diuretic hormone receptor activity: B7PEG2_IXOSC, B7PMU8_IXOSC, B7PNZ6_IXOSC, B7PPG6_IXOSC, B7PT65_IXOSC, B7PYM8_IXOSC, B7Q353_IXOSC, B7Q3S7_IXOSC, B7Q4T1_IXOSC, B7QFA9_IXOSC
Mixed, incl. Choline transporter-like, and Actin filament polymerization: B7PMU8_IXOSC, B7PNZ6_IXOSC, B7PYM8_IXOSC, B7Q3S7_IXOSC, B7Q4T1_IXOSC
Mixed, incl. Diuretic hormone receptor activity, and T-box: B7PEG2_IXOSC, B7PPG6_IXOSC, B7PT65_IXOSC, B7Q353_IXOSC, B7QFA9_IXOSC
Mixed, incl. WASH complex, and DnaJ homologue subfamily C, GRV2/DNAJC13: B7P2G5_IXOSC, B7P2V8_IXOSC, B7P2V9_IXOSC, B7P3T7_IXOSC, B7P476_IXOSC, B7P4S2_IXOSC, B7P805_IXOSC, B7P8L0_IXOSC, B7P9G0_IXOSC, B7PA72_IXOSC, B7PGM1_IXOSC, B7PJ92_IXOSC, B7PJE6_IXOSC, B7PPG7_IXOSC, B7PPW5_IXOSC, B7PRS6_IXOSC, B7PRX4_IXOSC, B7PSU8_IXOSC, B7PX18_IXOSC, B7Q0W0_IXOSC, B7Q0X3_IXOSC, B7Q3B7_IXOSC, B7Q4X6_IXOSC, B7Q8P3_IXOSC, B7QCB4_IXOSC, B7QDA5_IXOSC, B7QE35_IXOSC, B7QHV5_IXOSC
Mixed, incl. WASH complex, and Hematopoietic progenitor cell differentiation: B7P2G5_IXOSC, B7P2V8_IXOSC, B7P2V9_IXOSC, B7P3T7_IXOSC, B7P805_IXOSC, B7P8L0_IXOSC, B7PGM1_IXOSC, B7PJ92_IXOSC, B7PPG7_IXOSC, B7PPW5_IXOSC, B7PRX4_IXOSC, B7PSU8_IXOSC, B7PX18_IXOSC, B7Q0W0_IXOSC, B7Q0X3_IXOSC, B7QDA5_IXOSC, B7QHV5_IXOSC
WASH complex, and Hippo signaling: B7P2V8_IXOSC, B7P2V9_IXOSC, B7P805_IXOSC, B7P8L0_IXOSC, B7PGM1_IXOSC, B7PJ92_IXOSC, B7PPG7_IXOSC, B7PRX4_IXOSC, B7PSU8_IXOSC, B7Q0W0_IXOSC, B7QDA5_IXOSC, B7QHV5_IXOSC
WASH complex: B7P2V8_IXOSC, B7PGM1_IXOSC, B7PPG7_IXOSC, B7PRX4_IXOSC, B7PSU8_IXOSC, B7QHV5_IXOSC
Hematopoietic progenitor cell differentiation, and Helix-turn-helix, Psq domain: B7P2G5_IXOSC, B7P3T7_IXOSC, B7PPW5_IXOSC, B7PX18_IXOSC, B7Q0X3_IXOSC
DnaJ homologue subfamily C, GRV2/DNAJC13, and Glucosylceramidase activity: B7P476_IXOSC, B7P4S2_IXOSC, B7P9G0_IXOSC, B7PA72_IXOSC, B7PJE6_IXOSC, B7PRS6_IXOSC, B7Q3B7_IXOSC, B7Q4X6_IXOSC, B7Q8P3_IXOSC, B7QCB4_IXOSC
Glucosylceramidase activity, and Histone H3-T3 phosphorylation: B7P476_IXOSC, B7PJE6_IXOSC, B7Q3B7_IXOSC, B7Q4X6_IXOSC, B7Q8P3_IXOSC
DnaJ homologue subfamily C, GRV2/DNAJC13, and Late endosome: B7P4S2_IXOSC, B7P9G0_IXOSC, B7PA72_IXOSC, B7PRS6_IXOSC, B7QCB4_IXOSC
Mixed, incl. PXA domain, and Diacylglycerol kinase: B7P3M6_IXOSC, B7PCZ2_IXOSC, B7PDH8_IXOSC, B7PEK7_IXOSC, B7PKW5_IXOSC, B7PPL8_IXOSC, B7PWI3_IXOSC, B7Q0N2_IXOSC, B7Q0N3_IXOSC, B7Q4F0_IXOSC, B7Q649_IXOSC, B7QIE8_IXOSC, B7QJQ9_IXOSC
PXA domain, and Phosphotransferase enzyme family: B7PDH8_IXOSC, B7PEK7_IXOSC, B7PKW5_IXOSC, B7PPL8_IXOSC, B7Q0N2_IXOSC, B7QIE8_IXOSC
Dopamine Neurotransmitter Release Cycle, and Calcium-ion regulated exocytosis: B7P0R0_IXOSC, B7P1B7_IXOSC, B7P3L4_IXOSC, B7P3L6_IXOSC, B7P3S7_IXOSC, B7P3S8_IXOSC, B7P7Q0_IXOSC, B7P7Q2_IXOSC, B7P8W5_IXOSC, B7PAI1_IXOSC, B7PB34_IXOSC, B7PEJ6_IXOSC, B7PG37_IXOSC, B7PGV5_IXOSC, B7PKI9_IXOSC, B7PLL2_IXOSC, B7PLL9_IXOSC, B7PLM2_IXOSC, B7PM72_IXOSC, B7PMP0_IXOSC, B7PMX9_IXOSC, B7PQB1_IXOSC, B7PSV6_IXOSC, B7PSV7_IXOSC, B7PTN1_IXOSC, B7PUN5_IXOSC, B7PXT8_IXOSC, B7Q0H2_IXOSC, B7Q509_IXOSC, B7Q6I0_IXOSC, B7Q772_IXOSC, B7Q775_IXOSC, B7Q821_IXOSC, B7Q927_IXOSC, B7Q958_IXOSC, B7QBQ5_IXOSC, B7QCW3_IXOSC, B7QCW5_IXOSC, B7QD10_IXOSC, B7QDX8_IXOSC, B7QEY2_IXOSC, B7QGA1_IXOSC, B7QGK2_IXOSC, B7QID8_IXOSC, B7QII0_IXOSC, B7QJ85_IXOSC, B7QJT7_IXOSC, B7QKI9_IXOSC, B7QLN3_IXOSC, B7QMC0_IXOSC, B7QMK8_IXOSC, B7QMV2_IXOSC, B7QMW4_IXOSC, B7QMW5_IXOSC, B7QNB9_IXOSC, B7QNX0_IXOSC
Dopamine Neurotransmitter Release Cycle, and Calcium-ion regulated exocytosis: B7P0R0_IXOSC, B7P1B7_IXOSC, B7P3L4_IXOSC, B7P3L6_IXOSC, B7P3S7_IXOSC, B7P3S8_IXOSC, B7P7Q0_IXOSC, B7P7Q2_IXOSC, B7P8W5_IXOSC, B7PAI1_IXOSC, B7PB34_IXOSC, B7PEJ6_IXOSC, B7PG37_IXOSC, B7PGV5_IXOSC, B7PKI9_IXOSC, B7PLL9_IXOSC, B7PLM2_IXOSC, B7PMP0_IXOSC, B7PMX9_IXOSC, B7PQB1_IXOSC, B7PSV6_IXOSC, B7PSV7_IXOSC, B7PTN1_IXOSC, B7PXT8_IXOSC, B7Q0H2_IXOSC, B7Q509_IXOSC, B7Q6I0_IXOSC, B7Q772_IXOSC, B7Q775_IXOSC, B7Q821_IXOSC, B7Q927_IXOSC, B7Q958_IXOSC, B7QBQ5_IXOSC, B7QCW3_IXOSC, B7QCW5_IXOSC, B7QD10_IXOSC, B7QDX8_IXOSC, B7QEY2_IXOSC, B7QGA1_IXOSC, B7QGK2_IXOSC, B7QID8_IXOSC, B7QII0_IXOSC, B7QJ85_IXOSC, B7QJT7_IXOSC, B7QKI9_IXOSC, B7QLN3_IXOSC, B7QMK8_IXOSC, B7QMV2_IXOSC, B7QMW4_IXOSC, B7QMW5_IXOSC, B7QNX0_IXOSC
Dopamine Neurotransmitter Release Cycle, and Calcium-ion regulated exocytosis: B7P0R0_IXOSC, B7P1B7_IXOSC, B7P3L4_IXOSC, B7P3L6_IXOSC, B7P3S7_IXOSC, B7P3S8_IXOSC, B7P7Q2_IXOSC, B7P8W5_IXOSC, B7PAI1_IXOSC, B7PEJ6_IXOSC, B7PG37_IXOSC, B7PGV5_IXOSC, B7PKI9_IXOSC, B7PLL9_IXOSC, B7PLM2_IXOSC, B7PMP0_IXOSC, B7PMX9_IXOSC, B7PQB1_IXOSC, B7PSV6_IXOSC, B7PTN1_IXOSC, B7PXT8_IXOSC, B7Q0H2_IXOSC, B7Q509_IXOSC, B7Q6I0_IXOSC, B7Q772_IXOSC, B7Q775_IXOSC, B7Q927_IXOSC, B7Q958_IXOSC, B7QBQ5_IXOSC, B7QCW3_IXOSC, B7QCW5_IXOSC, B7QD10_IXOSC, B7QDX8_IXOSC, B7QEY2_IXOSC, B7QGA1_IXOSC, B7QID8_IXOSC, B7QII0_IXOSC, B7QJ85_IXOSC, B7QJT7_IXOSC, B7QKI9_IXOSC, B7QLN3_IXOSC, B7QMK8_IXOSC, B7QMV2_IXOSC, B7QMW4_IXOSC, B7QMW5_IXOSC, B7QNX0_IXOSC
Dopamine Neurotransmitter Release Cycle, and Calcium-ion regulated exocytosis: B7P0R0_IXOSC, B7P1B7_IXOSC, B7P3L6_IXOSC, B7P3S7_IXOSC, B7P3S8_IXOSC, B7P7Q2_IXOSC, B7P8W5_IXOSC, B7PAI1_IXOSC, B7PGV5_IXOSC, B7PKI9_IXOSC, B7PLL9_IXOSC, B7PLM2_IXOSC, B7PMP0_IXOSC, B7PMX9_IXOSC, B7PQB1_IXOSC, B7PTN1_IXOSC, B7PXT8_IXOSC, B7Q0H2_IXOSC, B7Q509_IXOSC, B7Q6I0_IXOSC, B7Q772_IXOSC, B7Q775_IXOSC, B7Q927_IXOSC, B7Q958_IXOSC, B7QBQ5_IXOSC, B7QCW3_IXOSC, B7QCW5_IXOSC, B7QD10_IXOSC, B7QDX8_IXOSC, B7QEY2_IXOSC, B7QGA1_IXOSC, B7QID8_IXOSC, B7QII0_IXOSC, B7QJ85_IXOSC, B7QKI9_IXOSC, B7QLN3_IXOSC, B7QMK8_IXOSC, B7QMV2_IXOSC, B7QMW4_IXOSC, B7QMW5_IXOSC, B7QNX0_IXOSC
Dopamine Neurotransmitter Release Cycle, and Calcium-ion regulated exocytosis: B7P0R0_IXOSC, B7P1B7_IXOSC, B7P3S7_IXOSC, B7P3S8_IXOSC, B7P7Q2_IXOSC, B7P8W5_IXOSC, B7PAI1_IXOSC, B7PGV5_IXOSC, B7PKI9_IXOSC, B7PLL9_IXOSC, B7PLM2_IXOSC, B7PMX9_IXOSC, B7PTN1_IXOSC, B7PXT8_IXOSC, B7Q0H2_IXOSC, B7Q509_IXOSC, B7Q6I0_IXOSC, B7Q772_IXOSC, B7Q775_IXOSC, B7Q927_IXOSC, B7Q958_IXOSC, B7QBQ5_IXOSC, B7QCW3_IXOSC, B7QCW5_IXOSC, B7QD10_IXOSC, B7QDX8_IXOSC, B7QEY2_IXOSC, B7QGA1_IXOSC, B7QID8_IXOSC, B7QKI9_IXOSC, B7QLN3_IXOSC, B7QMK8_IXOSC, B7QMV2_IXOSC, B7QMW4_IXOSC, B7QMW5_IXOSC, B7QNX0_IXOSC
Regulated exocytosis, and Postsynaptic density membrane: B7P0R0_IXOSC, B7P1B7_IXOSC, B7P3S7_IXOSC, B7P3S8_IXOSC, B7P7Q2_IXOSC, B7P8W5_IXOSC, B7PAI1_IXOSC, B7PGV5_IXOSC, B7PKI9_IXOSC, B7PLL9_IXOSC, B7PLM2_IXOSC, B7PMX9_IXOSC, B7PTN1_IXOSC, B7PXT8_IXOSC, B7Q0H2_IXOSC, B7Q509_IXOSC, B7Q6I0_IXOSC, B7Q772_IXOSC, B7Q927_IXOSC, B7QCW3_IXOSC, B7QCW5_IXOSC, B7QD10_IXOSC, B7QDX8_IXOSC, B7QEY2_IXOSC, B7QID8_IXOSC, B7QKI9_IXOSC, B7QMK8_IXOSC, B7QMV2_IXOSC, B7QMW4_IXOSC, B7QMW5_IXOSC, B7QNX0_IXOSC
Mixed, incl. Presynaptic active zone cytoplasmic component, and L27 domain: B7P0R0_IXOSC, B7P1B7_IXOSC, B7P3S7_IXOSC, B7P3S8_IXOSC, B7P7Q2_IXOSC, B7P8W5_IXOSC, B7PAI1_IXOSC, B7PGV5_IXOSC, B7PMX9_IXOSC, B7PTN1_IXOSC, B7Q0H2_IXOSC, B7Q509_IXOSC, B7Q772_IXOSC, B7QCW3_IXOSC, B7QCW5_IXOSC, B7QKI9_IXOSC, B7QMV2_IXOSC, B7QMW4_IXOSC, B7QMW5_IXOSC
Mixed, incl. Presynaptic active zone cytoplasmic component, and Rab-binding domain: B7P1B7_IXOSC, B7P3S7_IXOSC, B7P3S8_IXOSC, B7P8W5_IXOSC, B7PAI1_IXOSC, B7PGV5_IXOSC, B7PMX9_IXOSC, B7PTN1_IXOSC, B7Q0H2_IXOSC, B7Q509_IXOSC, B7QMW4_IXOSC, B7QMW5_IXOSC
Mixed, incl. Presynaptic active zone cytoplasmic component, and Rab-binding domain: B7P1B7_IXOSC, B7P3S7_IXOSC, B7P3S8_IXOSC, B7P8W5_IXOSC, B7PTN1_IXOSC, B7Q0H2_IXOSC, B7QMW5_IXOSC
